A KEGG organism pathway
Organism: Otariodibacter oris (Prokaryotes > Bacteria > other Gammaproteobacteria > Otariodibacter)
The steps and any description are KEGG's general ones. This genome's genes are matched to them by orthology.

Genes
A6A10_00040: DNA-directed RNA polymerase subunit beta [K03043; EC 2.7.7.6]
A6A10_00045: DNA-directed RNA polymerase subunit beta' [K03046; EC 2.7.7.6]
A6A10_09180: DNA-directed RNA polymerase subunit alpha [K03040; EC 2.7.7.6]
A6A10_09125: DNA-directed RNA polymerase subunit omega [K03060; EC 2.7.7.6]

This pathway is RNA polymerase - Otariodibacter oris.
KEGG pathway ooi03020
Class: Genetic Information Processing > Transcription
